Galactose metabolism in Muricoccus roseus

Class: Carbohydrate metabolism. Proteins placed by automatic annotation (unreviewed entries).

Member: UDP-glucose 4-epimerase (EC 5.1.3.2). Genes: SAMN02745194_01314 (A0A1M6EXA2)
  UDP-alpha-D-glucose = UDP-alpha-D-galactose [RHEA:22168]
